Organism: Arenimonas terrae. Proteins placed by automatic annotation (unreviewed entries).

Sub-pathway: (S)-tetrahydrodipicolinate from L-aspartate
Step 1 of 4: aspartate kinase (EC 2.7.2.4); homoserine dehydrogenase (EC 1.1.1.3). Genes: thrA (E1B00_03795, A0A5C4RVP0)
  L-aspartate + ATP = 4-phospho-L-aspartate + ADP [RHEA:23776]
  L-homoserine + NAD(+) = L-aspartate 4-semialdehyde + NADH + H(+) [RHEA:15757]
  L-homoserine + NADP(+) = L-aspartate 4-semialdehyde + NADPH + H(+) [RHEA:15761]
Step 2 of 4: aspartate-semialdehyde dehydrogenase (EC 1.2.1.11). Genes: asd (E1B00_00825, A0A5C4RTL0)
  L-aspartate 4-semialdehyde + phosphate + NADP(+) = 4-phospho-L-aspartate + NADPH + H(+) [RHEA:24284]
Step 3 of 4: 4-hydroxy-tetrahydrodipicolinate synthase (EC 4.3.3.7). Genes: dapA (E1B00_04165, A0A5C4RUX9)
  L-aspartate 4-semialdehyde + pyruvate = (2S,4S)-4-hydroxy-2,3,4,5-tetrahydrodipicolinate + H2O + H(+) [RHEA:34171]
Step 4 of 4: 4-hydroxy-tetrahydrodipicolinate reductase (EC 1.17.1.8). Genes: dapB (E1B00_01850, A0A5C4RUB3)
  (S)-2,3,4,5-tetrahydrodipicolinate + NADP(+) + H2O = (2S,4S)-4-hydroxy-2,3,4,5-tetrahydrodipicolinate + NADPH + H(+) [RHEA:35331]
  (S)-2,3,4,5-tetrahydrodipicolinate + NAD(+) + H2O = (2S,4S)-4-hydroxy-2,3,4,5-tetrahydrodipicolinate + NADH + H(+) [RHEA:35323]

Sub-pathway: LL-2,6-diaminopimelate from (S)-tetrahydrodipicolinate (succinylase route)
Step 1 of 3: 2,3,4,5-tetrahydropyridine-2,6-dicarboxylate N-succinyltransferase (EC 2.3.1.117). Genes: dapD (E1B00_00285, A0A5C4RTI3)
  (S)-2,3,4,5-tetrahydrodipicolinate + succinyl-CoA + H2O = (S)-2-succinylamino-6-oxoheptanedioate + CoA [RHEA:17325]
Step 3 of 3: succinyl-diaminopimelate desuccinylase (EC 3.5.1.18). Genes: dapE (E1B00_00295, A0A5C4RTS4)
  N-succinyl-(2S,6S)-2,6-diaminopimelate + H2O = (2S,6S)-2,6-diaminopimelate + succinate [RHEA:22608]

Sub-pathway: DL-2,6-diaminopimelate from LL-2,6-diaminopimelate
Step 1 of 1: diaminopimelate epimerase (EC 5.1.1.7). Genes: dapF (E1B00_11855, A0A5C4RP35)
  (2S,6S)-2,6-diaminopimelate = meso-2,6-diaminopimelate [RHEA:15393]

Not placed at a step:
Other members. Genes: E1B00_09990 (A0A5C4RR17)

Pathway: L-lysine biosynthesis via DAP pathway (amino-acid biosynthesis) in Arenimonas terrae.
